Organism: Pseudomonas alkylphenolica. Proteins placed by automatic annotation (unreviewed entries).

Member: pyruvate, water dikinase (EC 2.7.9.2). Genes: ppsA (GPJ81_08485, A0A6I6GXI8)
  pyruvate + ATP + H2O = phosphoenolpyruvate + AMP + phosphate + 2 H(+) [RHEA:11364]
Member: glucose-6-phosphate isomerase (EC 5.3.1.9). Genes: pgi (GPJ81_04230, A0A6I6H688)
  alpha-D-glucose 6-phosphate = beta-D-fructose 6-phosphate [RHEA:11816]
Member: triose-phosphate isomerase (EC 5.3.1.1). Genes: tpiA (GPJ81_04145, A0A6I6H3W5)
  D-glyceraldehyde 3-phosphate = dihydroxyacetone phosphate [RHEA:18585]
Member: phosphoenolpyruvate carboxykinase (ATP) (EC 4.1.1.49). Genes: pckA (GPJ81_02055, A0A6I6GRC4)
  oxaloacetate + ATP = phosphoenolpyruvate + ADP + CO2 [RHEA:18617]

Pathway: gluconeogenesis (carbohydrate biosynthesis) in Pseudomonas alkylphenolica.
